Heme biosynthesis in archaeon GW2011 AR20

Genome GCA_000830315.1 (Other_Archaea); 2 of 14 orthologous groups present.

- GlnS, Glutamyl-tRNA synthetase (COG0008; EC 6.1.1.17): QT11_C0001G0889 (AJF63017.1, 548 aa)
  tRNA(Glu) + L-glutamate + ATP = L-glutamyl-tRNA(Glu) + AMP + diphosphate
- HemL, Glutamate-1-semialdehyde aminotransferase (COG0001; EC 5.4.3.8): QT11_C0001G0660 (AJF62801.1, 449 aa)
  (S)-4-amino-5-oxopentanoate = 5-aminolevulinate
Not found in this genome: HemA (COG0373), HemB (COG0113), HemC (COG0181), HemD (COG1587), HemE (COG0407), HemF (COG0408), HemN (COG0635), FldA (COG0716), HemY (COG1232), HemJ (COG1981), HemH (COG0276), CysG2 (COG1648)
